# S-Adenosyl-L-Methionine Cycle (SMP0503716)

Organism: Phascolarctobacterium succinatutens YIT 12067
Category: Metabolite Pathway / Metabolic
Propagated by homology from SMP0002092

## Summary
The S-adenosyl-L-methionine cycle starts with S-adenosyl-L-methionine reacting with (a demethylated methyl donor ) dimethylglycine resulting in the release of a hydrogen ion, a betain (a methylated methyl donor) and a S-adenosyl-L-homocysteine. The s-adenosyl-L-homocysteine reacts with a water molecule through a S-adenosylhomocysteine nucleosidase resulting in the release of a adenine and a ribosyl-L-homocysteine. This compound in turn reacts with a s-ribosylhomocysteine lyase resulting in the release of a l-homocysteine and a autoinducer 2. The L-homocysteine reacts with a N5-methyl-tetrahydropteroyl tri-L-glutamate through a methionine synthase resulting in the release of a tetrahydropteroyl tri-L-glutamate and a methione. The methionine in turn reacts with a water molecule and ATP molecule through a methionine adenosyltransferase resulting in the release of a diphosphate, a phosphate and a s-adenosyl-L-methionine.

## Proteins
Pyruvate kinase; Histidine kinase; Methionine synthase; S-adenosylmethionine synthase

## Genes in the diagram
pyk, HMPREF9443_00715, HMPREF9443_01706, metK

## Compounds and other labels in the diagram
5-Methyltetrahydrofolic acid; Adenine; autoinducer 2; Dimethylglycine; Homocysteine; L-Methionine; S-Adenosylhomocysteine; S-Adenosylmethionine;  S-ribosyl-L-homocysteine; Tetrahydrofolic acid

## Reactions among these elements
1. Homocysteine + 5-Methyltetrahydrofolic acid => L-Methionine + Tetrahydrofolic acid; catalyst: Methionine synthase, methionine synthase